AMP biosynthesis via salvage pathway in Echinostoma caproni

Class: Purine metabolism. Proteins placed by automatic annotation (unreviewed entries).

Sub-pathway: AMP from adenosine
Step 1 of 1: adenosine kinase (EC 2.7.1.20). Genes: ECPE_LOCUS7241 (A0A183AJV6), ECPE_LOCUS8731 (A0A183AP46)
  adenosine + ATP = AMP + ADP + H(+) [RHEA:20824]
